Pathway: Histidine metabolism - Yersinia rochesterensis
KEGG pathway ykr00340
Organism: Yersinia rochesterensis (Prokaryotes > Bacteria > Enterobacteria > Yersinia)
Genes are placed on KEGG's reference pathway by orthology. The organism may not use every step.
Class: Metabolism > Amino acid metabolism

Histidine biosynthesis, PRPP => histidine (module M00026, complete in this genome):
Step 1: 5-Phospho-alpha-D-ribose 1-diphosphate <=> 1-(5-Phospho-D-ribosyl)-ATP. 1-(5-Phospho-D-ribosyl)-ATP + Diphosphate <=> ATP + 5-Phospho-alpha-D-ribose 1-diphosphate (R01071, EC 2.4.2.17). Catalysed by ATP phosphoribosyltransferase: hisG (CH54_978).
Step 2: 1-(5-Phospho-D-ribosyl)-ATP => Phosphoribosyl-AMP. 1-(5-Phospho-D-ribosyl)-ATP + H2O <=> Phosphoribosyl-AMP + Diphosphate (R04035, EC 3.6.1.31). Catalysed by phosphoribosyl-AMP cyclohydrolase / phosphoribosyl-ATP pyrophosphohydrolase: hisE (CH54_985).
Step 3: Phosphoribosyl-AMP => 5-(5-Phospho-D-ribosylaminoformimino)-1-(5-phosphoribosyl)-imidazole-4-carboxamide. Phosphoribosyl-AMP + H2O <=> 5-(5-Phospho-D-ribosylaminoformimino)-1-(5-phosphoribosyl)-imidazole-4-carboxamide (R04037, EC 3.5.4.19). Catalysed by phosphoribosyl-AMP cyclohydrolase / phosphoribosyl-ATP pyrophosphohydrolase: hisE.
Step 4: 5-(5-Phospho-D-ribosylaminoformimino)-1-(5-phosphoribosyl)-imidazole-4-carboxamide <=> N-(5'-Phospho-D-1'-ribulosylformimino)-5-amino-1-(5''-phospho-D-ribosyl)-4-imidazolecarboxamide (R04640, EC 5.3.1.16). Catalysed by phosphoribosylformimino-5-aminoimidazole carboxamide ribotide isomerase: hisA (CH54_983).
Step 5: N-(5'-Phospho-D-1'-ribulosylformimino)-5-amino-1-(5''-phospho-D-ribosyl)-4-imidazolecarboxamide => D-erythro-1-(Imidazol-4-yl)glycerol 3-phosphate. N-(5'-Phospho-D-1'-ribulosylformimino)-5-amino-1-(5''-phospho-D-ribosyl)-4-imidazolecarboxamide + L-Glutamine <=> D-erythro-1-(Imidazol-4-yl)glycerol 3-phosphate + 1-(5'-Phosphoribosyl)-5-amino-4-imidazolecarboxamide + L-Glutamate (R04558, EC 4.3.2.10). Catalysed by imidazole glycerol-phosphate synthase subunit HisF: hisF (CH54_984); imidazole glycerol-phosphate synthase subunit HisH: hisH (CH54_982).
Step 6: D-erythro-1-(Imidazol-4-yl)glycerol 3-phosphate => 3-(Imidazol-4-yl)-2-oxopropyl phosphate. D-erythro-1-(Imidazol-4-yl)glycerol 3-phosphate <=> 3-(Imidazol-4-yl)-2-oxopropyl phosphate + H2O (R03457, EC 4.2.1.19). Catalysed by imidazoleglycerol-phosphate dehydratase / histidinol-phosphatase: hisB (CH54_981).
Step 7: 3-(Imidazol-4-yl)-2-oxopropyl phosphate <=> L-Histidinol phosphate. L-Histidinol phosphate + 2-Oxoglutarate <=> 3-(Imidazol-4-yl)-2-oxopropyl phosphate + L-Glutamate (R03243, EC 2.6.1.9). Catalysed by histidinol-phosphate aminotransferase: hisC (CH54_424), hisC (CH54_980).
Step 8: L-Histidinol phosphate => L-Histidinol. L-Histidinol phosphate + H2O <=> L-Histidinol + Orthophosphate (R03013, EC 3.1.3.15). Catalysed by imidazoleglycerol-phosphate dehydratase / histidinol-phosphatase: hisB.
Step 9: L-Histidinol => L-Histidinal. L-Histidinol + NAD+ <=> L-Histidinal + NADH + H+ (R03012, EC 1.1.1.23). Catalysed by histidinol dehydrogenase: hisD (CH54_979).
Step 10: L-Histidinal => L-Histidine. L-Histidinal + H2O + NAD+ <=> L-Histidine + NADH + H+ (R01163, EC 1.1.1.23). Catalysed by histidinol dehydrogenase: hisD.

Histidine degradation, histidine => N-formiminoglutamate => glutamate (module M00045, complete in this genome):
Step 1: L-Histidine => Urocanate. L-Histidine <=> Urocanate + Ammonia (R01168, EC 4.3.1.3). Catalysed by histidine ammonia-lyase: hutH (CH54_2432).
Step 2: Urocanate => 4-Imidazolone-5-propanoate. 4-Imidazolone-5-propanoate <=> Urocanate + H2O (R02914, EC 4.2.1.49). Catalysed by urocanate hydratase: hutU (CH54_2433).
Step 3: 4-Imidazolone-5-propanoate => N-Formimino-L-glutamate. 4-Imidazolone-5-propanoate + H2O <=> N-Formimino-L-glutamate (R02288, EC 3.5.2.7). Catalysed by imidazolonepropionase: hutI (CH54_674).
Step 4: N-Formimino-L-glutamate => N-Formyl-L-glutamate. N-Formimino-L-glutamate + H2O <=> N-Formyl-L-glutamate + Ammonia (R02286, EC 3.5.3.13). Catalysed by formimidoylglutamate deiminase: hutF (CH54_672).
Step 5: N-Formyl-L-glutamate => L-Glutamate. N-Formyl-L-glutamate + H2O <=> Formate + L-Glutamate (R00525, EC 3.5.1.68). Catalysed by N-formylglutamate deformylase: hutG (CH54_675).

Modules complete in this genome:
- Histidine biosynthesis, PRPP => histidine (M00026)
- Histidine degradation, histidine => N-formiminoglutamate => glutamate (M00045)
